One subsystem of EMBL GEMs Agreia bicolorata VKM Ac 1804, a genome-scale metabolic model of Agreia bicolorata VKM Ac 1804: 3 reactions and 5 genes.
The model file names no subsystems; reactions are grouped by the subsystem or pathway that their identifiers have in BiGG, VMH, KEGG or MetaCyc, so a group may be only a fragment of its pathway.

1. Pyruvate carboxylase, EC 6.4.1.1
   ATP + Bicarbonate + Pyruvate → ADP + H+ + Oxaloacetate + Phosphate  (cytosol)
   Genes: WP_044438444.1 or WP_044443199.1

2. Pyruvate dehydrogenase (dihydrolipoamide dehydrogenase) reversible, EC 1.8.1.4
   Nicotinamide adenine dinucleotide + Dihydrolipoamide → H+ + Nicotinamide adenine dinucleotide - reduced + Lipoamide  (cytosol)
   Genes: WP_044438998.1 or (WP_044438746.1 and WP_044441987.1)

3. Oxoglutarate dehydrogenase (lipoamide), EC 1.2.4.2
   2-Oxoglutarate + H+ + Lipoamide ⇌ CO2 + S Succinyldihydrolipoamide  (cytosol)

Subsystem: TCA cycle